Pathway: Phagosome - Durio zibethinus (durian)
KEGG pathway dzi04145
Organism: Durio zibethinus (durian) (Eukaryotes > Plants > Eudicots > Mallow family)
The steps and any description are KEGG's general ones. This genome's genes are matched to them by orthology.
Class: Cellular Processes > Transport and catabolism

Phagocytosis is the process of taking in relatively large particles by a cell, and is a central mechanism in the tissue remodeling, inflammation, and defense against infectious agents. A phagosome is formed when the specific receptors on the phagocyte surface recognize ligands on the particle surface. After formation, nascent phagosomes progressively acquire digestive characteristics. This maturation of phagosomes involves regulated interaction with the other membrane organelles, including recycling endosomes, late endosomes and lysosomes. The fusion of phagosomes and lysosomes releases toxic products that kill most bacteria and degrade them into fragments. However, some bacteria have strategies to escape the bactericidal mechanisms associated with phagocytosis and survive within host phagocytes.

## Interactions and regulation (reference wiring, genes placed by orthology)
* Key: -> activation, -| inhibition, => induced expression, =| repressed expression, --- binding, -+- dissociation, ..> indirect effect, -/- lost interaction, ... state change.
* 111274518 [RAB5A] group (111274518 [RAB5A], 111279062 [RAB5A], 111280372 [RAB5A], 111299105 [RAB5C]) --- VPS34/111287273 [PIK3C3]
* 111274530 [RAB7A] group (111274530 [RAB7A], 111276860 [RAB7A], 111278934 [RAB7A], 111283146 [RAB7A], 111284695 [RAB7A], 111296687 [RAB7A], 111299368 [RAB7A], 111300659 [RAB7A], 111308873 [RAB7A], 111312203 [RAB7A], 111315744 [RAB7A]) --- the complex of TUA2 group (TUA2, 111274311 [TUBA], 111277035 [TUBA], 111281785 [TUBA], 111282070 [TUBA], 111285012 [TUBA], 111289209 [TUBA], 111292027 [TUBA], 111292422 [TUBA], 111293991 [TUBA], 111295332 [TUBA], 111297482 [TUBA], 111297483 [TUBA], 111309032 [TUBA], 111310495 [TUBA], 111312504 [TUBA]) + 111275380 [TUBB] group (111275380 [TUBB], 111277975 [TUBB], 111278860 [TUBB], 111284854 [TUBB], 111286509 [TUBB], 111290536 [TUBB], 111291430 [TUBB], 111291457 [TUBB], 111293595 [TUBB], 111293927 [TUBB], 111298245 [TUBB], 111301344 [TUBB], 111303709 [TUBB], 111303808 [TUBB], 111303893 [TUBB], 111306364 [TUBB], 111306548 [TUBB], 111307922 [TUBB], 111309976 [TUBB], 111311248 [TUBB], 111312807 [TUBB], 111315295 [TUBB])
* TUA2 group --- 111275380 [TUBB] group

## Genes
* 111287273: phosphatidylinositol 3-kinase, root isoform isoform X1 [K00914; EC 2.7.1.137]
* VPS34 (111317877): phosphatidylinositol 3-kinase, root isoform isoform X1 [K00914; EC 2.7.1.137]
* 111274743: 1-phosphatidylinositol-3-phosphate 5-kinase FAB1B-like isoform X1 [K00921; EC 2.7.1.150]
* 111276714: putative 1-phosphatidylinositol-3-phosphate 5-kinase FAB1D isoform X1 [K00921; EC 2.7.1.150]
* 111279036: 1-phosphatidylinositol-3-phosphate 5-kinase FAB1B-like [K00921; EC 2.7.1.150]
* 111284862: 1-phosphatidylinositol-3-phosphate 5-kinase FAB1A-like isoform X1 [K00921; EC 2.7.1.150]
* 111289027: LOW QUALITY PROTEIN: putative 1-phosphatidylinositol-3-phosphate 5-kinase FAB1C [K00921; EC 2.7.1.150]
* 111303026: LOW QUALITY PROTEIN: 1-phosphatidylinositol-3-phosphate 5-kinase FAB1A-like [K00921; EC 2.7.1.150]
* 111315756: putative 1-phosphatidylinositol-3-phosphate 5-kinase FAB1D isoform X1 [K00921; EC 2.7.1.150]
* 111318031: putative 1-phosphatidylinositol-3-phosphate 5-kinase FAB1C [K00921; EC 2.7.1.150]
* 111304909: cathepsin B-like protease 2 isoform X1 [K01363; EC 3.4.22.1]
* 111314005: cathepsin B-like protease 2 [K01363; EC 3.4.22.1]
* 111275363: dynamin-2A-like [K01528; EC 3.6.5.5]
* 111281132: dynamin-2A-like [K01528; EC 3.6.5.5]
* 111315810: dynamin-2A-like [K01528; EC 3.6.5.5]
* 111297042: V-type proton ATPase subunit H-like isoform X1 [K02144]
* 111275358: V-type proton ATPase catalytic subunit A-like [K02145; EC 7.1.2.2]
* 111278892: V-type proton ATPase catalytic subunit A-like [K02145; EC 7.1.2.2]
* 111280475: V-type proton ATPase catalytic subunit A [K02145; EC 7.1.2.2]
* 111299606: V-type proton ATPase subunit d2 [K02146]
* 111289625: V-type proton ATPase subunit B 2 [K02147]
* 111300881: V-type proton ATPase subunit B2 isoform X1 [K02147]
* 111311159: V-type proton ATPase subunit B 2-like isoform X1 [K02147]
* VAB1 (111312843): V-type proton ATPase subunit B2 isoform X1 [K02147]
* 111299686: V-type proton ATPase subunit D-like [K02149]
* 111288241: V-type proton ATPase subunit E2-like isoform X1 [K02150]
* 111291123: V-type proton ATPase subunit E-like [K02150]
* 111306869: V-type proton ATPase subunit E [K02150]
* 111277691: V-type proton ATPase subunit G1-like [K02152]
* 111293950: V-type proton ATPase subunit G-like [K02152]
* 111310306: V-type proton ATPase subunit G1-like [K02152]
* 111311851: V-type proton ATPase subunit G-like isoform X1 [K02152]
* 111287578: V-type proton ATPase subunit e1-like [K02153]
* 111301572: V-type proton ATPase subunit e1 [K02153]
* 111284635: V-type proton ATPase subunit a1-like isoform X1 [K02154]
* 111297075: V-type proton ATPase subunit a3-like isoform X1 [K02154]
* 111303864: V-type proton ATPase subunit a1-like isoform X1 [K02154]
* 111308831: V-type proton ATPase subunit a3-like [K02154]
* 111312769: V-type proton ATPase subunit a3-like [K02154]
* 111292219: V-type proton ATPase 16 kDa proteolipid subunit [K02155]
* 111300089: V-type proton ATPase 16 kDa proteolipid subunit-like [K02155]
* 111306128: V-type proton ATPase 16 kDa proteolipid subunit-like [K02155]
* 111312294: V-type proton ATPase 16 kDa proteolipid subunit-like [K02155]
* 111312783: V-type proton ATPase 16 kDa proteolipid subunit [K02155]
* 111315320: V-type proton ATPase 16 kDa proteolipid subunit-like [K02155]
* 111316254: V-type proton ATPase 16 kDa proteolipid subunit-like isoform X1 [K02155]
* 111278631: rac-like GTP-binding protein RAC13 [K04392]
* 111280724: rac-like GTP-binding protein RAC13 [K04392]
* 111281855: rac-like GTP-binding protein 5 [K04392]
* ROP9 (111286447): rac-like GTP-binding protein ARAC7 isoform X1 [K04392]
* 111289134: rac-like GTP-binding protein 3 isoform X1 [K04392]
* 111289737: rac-like GTP-binding protein 3 [K04392]
* 111297918: rac-like GTP-binding protein 5 [K04392]
* 111300116: rac-like GTP-binding protein ARAC11 [K04392]
* 111303199: rac-like GTP-binding protein ARAC7 [K04392]
* 111303226: rac-like GTP-binding protein 5 [K04392]
* 111305874: rac-like GTP-binding protein 5 [K04392]
* 111308746: rac-like GTP-binding protein 5 [K04392]
* 111313252: rac-like GTP-binding protein 5 [K04392]
* 111315292: rac-like GTP-binding protein 5 [K04392]
* 111317258: rac-like GTP-binding protein RHO1 isoform X1 [K04392]
* 111318719: rac-like GTP-binding protein RAC13 [K04392]
* 111289370: protein transport protein Sec61 subunit gamma-1 [K07342]
* 111313882: protein transport protein Sec61 subunit gamma-1 [K07342]
* 111315891: protein transport protein Sec61 subunit gamma [K07342]
* 111274311: tubulin alpha-4 chain-like [K07374]
* 111277035: tubulin alpha-3 chain-like [K07374]
* 111281785: tubulin alpha-2 chain [K07374]
* 111282070: tubulin alpha-4 chain [K07374]
* 111285012: tubulin alpha-3 chain [K07374]
* 111289209: LOW QUALITY PROTEIN: tubulin alpha-2 chain-like [K07374]
* 111292027: tubulin alpha chain [K07374]
* 111292422: tubulin alpha chain-like [K07374]
* 111293991: tubulin alpha chain-like [K07374]
* 111295332: tubulin alpha-3 chain-like [K07374]
* TUA2 (111295671): tubulin alpha-2 chain [K07374]
* 111297482: tubulin alpha-3 chain-like [K07374]
* 111297483: tubulin alpha-3 chain-like [K07374]
* 111309032: tubulin alpha-2 chain-like [K07374]
* 111310495: tubulin alpha chain-like [K07374]
* 111312504: tubulin alpha-4 chain-like [K07374]
* 111275380: tubulin beta chain-like [K07375]
* 111277975: tubulin beta-9 chain [K07375]
* 111278860: tubulin beta chain [K07375]
* 111284854: tubulin beta-5 chain [K07375]
* 111286509: tubulin beta-8 chain-like [K07375]
* 111290536: tubulin beta-9 chain-like [K07375]
* 111291430: LOW QUALITY PROTEIN: tubulin beta-7 chain-like [K07375]
* 111291457: tubulin beta-8 chain [K07375]
* 111293595: tubulin beta-5 chain-like [K07375]
* 111293927: tubulin beta-1 chain-like isoform X1 [K07375]
* 111298245: LOW QUALITY PROTEIN: probable tubulin beta chain CG32396 [K07375]
* 111301344: tubulin beta-8 chain-like [K07375]
* 111303709: tubulin beta-8 chain-like [K07375]
* 111303808: tubulin beta chain-like [K07375]
* 111303893: tubulin beta-2 chain-like [K07375]
* 111306364: tubulin beta-9 chain-like [K07375]
* 111306548: LOW QUALITY PROTEIN: tubulin beta-7 chain-like [K07375]
* 111307922: tubulin beta-3 chain-like [K07375]
* 111309976: tubulin beta-1 chain [K07375]
* 111311248: tubulin beta chain-like [K07375]
* 111312807: tubulin beta-6 chain-like [K07375]
* 111315295: tubulin beta-6 chain [K07375]
* 111274518: ras-related protein RHN1-like isoform X1 [K07887]
* 111279062: ras-related protein RABF2a-like [K07887]
* 111280372: ras-related protein RABF2b isoform X1 [K07887]
* 111299105: ras-related protein RHN1-like [K07889]
* 111274530: ras-related protein Rab7 isoform X1 [K07897; EC 3.6.5.2]
* 111276860: ras-related protein Rab7-like isoform X1 [K07897; EC 3.6.5.2]
* 111278934: ras-related protein Rab7-like isoform X1 [K07897; EC 3.6.5.2]
* 111283146: ras-related protein Rab7-like [K07897; EC 3.6.5.2]
* 111284695: ras-related protein Rab7-like isoform X1 [K07897; EC 3.6.5.2]
* 111296687: ras-related protein Rab7-like isoform X1 [K07897; EC 3.6.5.2]
* 111299368: ras-related protein Rab7-like [K07897; EC 3.6.5.2]
* 111300659: ras-related protein Rab7-like [K07897; EC 3.6.5.2]
* 111308873: ras-related protein Rab7 isoform X1 [K07897; EC 3.6.5.2]
* 111312203: ras-related protein Rab7-like isoform X1 [K07897; EC 3.6.5.2]
* 111315744: ras-related protein Rab7 [K07897; EC 3.6.5.2]
* 111289474: calnexin homolog [K08054]
* CRT1A (111277372): calreticulin [K08057]
* 111279247: calreticulin-3-like [K08057]
* 111296742: calreticulin-like [K08057]
* VPS15 (111303158): phosphoinositide 3-kinase regulatory subunit 4 isoform X1 [K08333; EC 2.7.11.1]
* 111274691: ubiquitin-like protein ATG12 isoform X1 [K08336]
* 111281193: ubiquitin-like protein ATG12 isoform X1 [K08336]
* 111274981: LOW QUALITY PROTEIN: ubiquitin-like modifier-activating enzyme atg7 [K08337]
* 111281167: ubiquitin-like modifier-activating enzyme atg7 [K08337]
* APG5 (111305815): autophagy-related protein 5 [K08339]
* 111275202: autophagy-related protein 8C [K08341]
* 111277210: autophagy-related protein 8f-like [K08341]
* 111281074: autophagy-related protein 8C-like [K08341]
* 111282003: autophagy-related protein 8B-like [K08341]
* 111290900: autophagy-related protein 8f-like [K08341]
* 111304594: autophagy-related protein 8f [K08341]
* 111304953: autophagy-related protein 8i [K08341]
* 111305486: autophagy-related protein 8f-like [K08341]
* 111313772: autophagy-related protein 8f-like [K08341]
* 111318199: autophagy-related protein 8B [K08341]
* 111291754: cysteine protease ATG4-like [K08342; EC 3.4.22.-]
* 111316853: cysteine protease ATG4-like [K08342; EC 3.4.22.-]
* 111304572: autophagy-related protein 3-like isoform X1 [K08343]
* 111313754: autophagy-related protein 3 [K08343]
* SYP81 (111296270): syntaxin 18 [K08492]
* 111278590: vesicle-associated membrane protein 721-like [K08515]
* 111284781: vesicle-associated membrane protein 711-like [K08515]
* 111298572: vesicle-associated membrane protein 724-like [K08515]
* 111299384: vesicle-associated membrane protein 711 [K08515]
* 111300297: vesicle-associated membrane protein 711-like isoform X1 [K08515]
* 111301262: vesicle-associated membrane protein 714 [K08515]
* 111303816: vesicle-associated membrane protein 714-like isoform X1 [K08515]
* 111304233: vesicle-associated membrane protein 711-like isoform X1 [K08515]
* 111304234: vesicle-associated membrane protein 711-like [K08515]
* 111305391: vesicle-associated membrane protein 722 isoform X1 [K08515]
* 111280730: 25.3 kDa vesicle transport protein-like [K08517]
* 111285429: protein transport protein Sec61 subunit beta-like [K09481]
* 111303874: protein transport protein Sec61 subunit beta-like [K09481]
* 111313763: protein transport protein Sec61 subunit beta [K09481]
* 111274536: dynein light chain LC6, flagellar outer arm-like [K10418]
* 111275110: dynein light chain 1, cytoplasmic-like [K10418]
* 111276491: LOW QUALITY PROTEIN: dynein light chain 1, cytoplasmic [K10418]
* 111280128: dynein light chain 1, cytoplasmic-like [K10418]
* 111280824: dynein light chain LC6, flagellar outer arm-like [K10418]
* 111284591: dynein light chain 1, cytoplasmic-like isoform X1 [K10418]
* 111286568: uncharacterized protein LOC111286568 [K10418]
* 111288003: dynein light chain 1, cytoplasmic-like [K10418]
* 111288500: dynein light chain 2, cytoplasmic-like [K10418]
* 111292952: dynein light chain 1, cytoplasmic-like isoform X1 [K10418]
* 111300337: dynein light chain 1, cytoplasmic-like [K10418]
* 111302301: dynein light chain LC6, flagellar outer arm-like [K10418]
* 111304218: uncharacterized protein LOC111304218 [K10418]
* 111307473: dynein light chain 1, cytoplasmic-like [K10418]
* 111311103: dynein light chain 1, cytoplasmic-like [K10418]
* 111318080: dynein light chain LC6, flagellar outer arm-like [K10418]
* 111274948: protein transport protein Sec61 subunit alpha-like isoform X1 [K10956]
* 111290942: autophagy-related protein 16-like [K17890]
* 111276708: vacuolar protein sorting-associated protein 9A-like [K20131]
* 111296768: vacuolar protein sorting-associated protein 9A-like [K20131]
* 111305666: protein VACUOLELESS1-like isoform X1 [K20180]
* 111281784: vacuolar protein sorting-associated protein 18 [K20181]
* ATVPS33 (111310344): vacuolar protein sorting-associated protein 33A [K20182]
* 111293099: Vam6/Vps39-like protein vacuolar protein sorting-associated protein 39 [K20183]
* 111288684: voltage-gated hydrogen channel 1 [K22644]
